L-histidine degradation into L-glutamate in Glaciihabitans arcticus

Class: Amino-acid degradation. Proteins placed by automatic annotation (unreviewed entries).

Sub-pathway: N-formimidoyl-L-glutamate from L-histidine
Step 1 of 3: histidine ammonia-lyase (EC 4.3.1.3). Genes: hutH (EYE40_06680, A0A4Q9GR38)
  L-histidine = trans-urocanate + NH4(+) [RHEA:21232]
Step 2 of 3: urocanate hydratase (EC 4.2.1.49). Genes: hutU (EYE40_06675, A0A4Q9GXV8)
  4-imidazolone-5-propanoate = trans-urocanate + H2O [RHEA:13101]
Step 3 of 3: imidazolonepropionase (EC 3.5.2.7). Genes: hutI (EYE40_06665, A0A4Q9GU17)
  4-imidazolone-5-propanoate + H2O = N-formimidoyl-L-glutamate [RHEA:23660]
